# Ethylbenzene degradation - Bradyrhizobium elkanii
KEGG pathway bel00642
Organism: Bradyrhizobium elkanii (Prokaryotes > Bacteria > Alphaproteobacteria > Bradyrhizobium)
Genes are placed on KEGG's reference pathway by orthology. The organism may not use every step.
Class: Metabolism > Xenobiotics biodegradation and metabolism

[Reactions]
  Ethylbenzene => Styrene. Ethylbenzene <=> Styrene + 2 H+ (R05424, EC 1.14.12.12). Catalysed by naphthalene 1,2-dioxygenase ferredoxin component: hcaC (BE61_33690).
  Ethylbenzene => (S)-1-Phenylethanol. Ethylbenzene + Oxygen + NADH + H+ <=> (S)-1-Phenylethanol + NAD+ + H2O (R05425, EC 1.14.12.12). Catalysed by naphthalene 1,2-dioxygenase ferredoxin component: hcaC.
  Acetophenone => 2-Hydroxyacetophenone. 2 Acetophenone + Oxygen <=> 2 2-Hydroxyacetophenone (R05427, EC 1.14.12.12). Catalysed by naphthalene 1,2-dioxygenase ferredoxin component: hcaC.
  Benzoylacetyl-CoA => Acetyl-CoA + Benzoyl-CoA. Benzoylacetyl-CoA + CoA <=> Benzoyl-CoA + Acetyl-CoA (R05506, EC 2.3.1.16). Catalysed by acetyl-CoA acyltransferase: atoB (BE61_13900), BE61_14580, BE61_24580, BE61_31560, BE61_88370.
  (S)-1-Phenylethanol => Acetophenone. (S)-1-Phenylethanol + Oxygen + NADH + H+ <=> Acetophenone + NAD+ + 2 H2O (R05426, EC 1.14.12.12). Catalysed by naphthalene 1,2-dioxygenase ferredoxin component: hcaC.
  2-Hydroxy-6-oxo-octa-2,4-dienoate => 2-Hydroxy-2,4-pentadienoate + Propanoate. 2-Hydroxy-6-oxo-octa-2,4-dienoate + H2O <=> 2-Hydroxy-2,4-pentadienoate + Propanoate (R05366, EC 3.7.1.-). Catalysed by 2-hydroxy-6-oxo-octa-2,4-dienoate hydrolase: BE61_31130.
